Nitrate reduction (assimilation) in Leptospira perdikensis

Class: Nitrogen metabolism. Proteins placed by automatic annotation (unreviewed entries).

Other members. Genes: EHQ49_09775 (A0A4V3JP87)
